DCAR_020809 targets
Daucus carota, PlantRegMap

Method: promoter scan with the factor's binding motif, no further support

Genes with the motif in their promoter (269):
DCAR_000459, DCAR_000590, DCAR_000604, DCAR_000620, DCAR_000651, DCAR_000667, DCAR_001173, DCAR_001233, DCAR_001298, DCAR_001350, DCAR_001866, DCAR_001868, DCAR_001874, DCAR_001970, DCAR_002048, DCAR_002056, DCAR_002227, DCAR_002259, DCAR_002400, DCAR_002446, DCAR_002482, DCAR_002567, DCAR_002671, DCAR_002742, DCAR_002931,
DCAR_003020, DCAR_003120, DCAR_003142, DCAR_003193, DCAR_003284, DCAR_003424, DCAR_003462, DCAR_003604, DCAR_003786, DCAR_003836, DCAR_004031, DCAR_004060, DCAR_004157, DCAR_004163, DCAR_004165, DCAR_004284, DCAR_004313, DCAR_004334, DCAR_004383, DCAR_004462, DCAR_004475, DCAR_004660, DCAR_004845, DCAR_004916, DCAR_004988,
DCAR_005053, DCAR_005130, DCAR_005278, DCAR_005380, DCAR_005540, DCAR_005637, DCAR_005640, DCAR_005762, DCAR_005772, DCAR_005775, DCAR_005862, DCAR_006092, DCAR_006195, DCAR_006196, DCAR_006299, DCAR_006588, DCAR_006737, DCAR_006816, DCAR_007023, DCAR_007139, DCAR_007168, DCAR_007194, DCAR_007249, DCAR_007255, DCAR_007302,
DCAR_007659, DCAR_007711, DCAR_007763, DCAR_007834, DCAR_007907, DCAR_008025, DCAR_008049, DCAR_008169, DCAR_008227, DCAR_008235, DCAR_008370, DCAR_008423, DCAR_008606, DCAR_008702, DCAR_009225, DCAR_009248, DCAR_009286, DCAR_009320, DCAR_009329, DCAR_009542, DCAR_009620, DCAR_009853, DCAR_010031, DCAR_010156, DCAR_010173,
DCAR_010188, DCAR_010252, DCAR_010377, DCAR_010957, DCAR_010966, DCAR_011393, DCAR_011535, DCAR_011585, DCAR_011671, DCAR_011698, DCAR_011811, DCAR_011812, DCAR_011924, DCAR_012017, DCAR_012058, DCAR_012079, DCAR_012081, DCAR_012409, DCAR_012650, DCAR_012733, DCAR_012888, DCAR_012889, DCAR_012930, DCAR_013114, DCAR_013467,
DCAR_013505, DCAR_013585, DCAR_013739, DCAR_013796, DCAR_013819, DCAR_013846, DCAR_014138, DCAR_014140, DCAR_014420, DCAR_014464, DCAR_014600, DCAR_014624, DCAR_014665, DCAR_014948, DCAR_015066, DCAR_015092, DCAR_015178, DCAR_015365, DCAR_015385, DCAR_015636, DCAR_015825, DCAR_015942, DCAR_016218, DCAR_016251, DCAR_016326,
DCAR_016337, DCAR_016361, DCAR_016546, DCAR_016791, DCAR_016892, DCAR_017050, DCAR_017197, DCAR_017254, DCAR_017332, DCAR_017534, DCAR_017646, DCAR_017683, DCAR_018403, DCAR_018425, DCAR_018491, DCAR_018674, DCAR_018687, DCAR_018869, DCAR_019029, DCAR_019217, DCAR_019272, DCAR_019446, DCAR_019532, DCAR_019817, DCAR_019990,
DCAR_020508, DCAR_020606, DCAR_020685, DCAR_020686, DCAR_020807, DCAR_020994, DCAR_021075, DCAR_021240, DCAR_021260, DCAR_021271, DCAR_021383, DCAR_021523, DCAR_021589, DCAR_021638, DCAR_021908, DCAR_021959, DCAR_022040, DCAR_022387, DCAR_022463, DCAR_022619, DCAR_022700, DCAR_022847, DCAR_023040, DCAR_023097, DCAR_023203,
DCAR_023317, DCAR_023378, DCAR_023485, DCAR_024174, DCAR_024205, DCAR_024329, DCAR_024343, DCAR_024366, DCAR_024419, DCAR_024534, DCAR_024701, DCAR_024794, DCAR_024906, DCAR_024931, DCAR_025061, DCAR_025307, DCAR_025330, DCAR_025481, DCAR_025785, DCAR_025788, DCAR_025971, DCAR_026086, DCAR_026156, DCAR_026469, DCAR_026628,
DCAR_026658, DCAR_026835, DCAR_026948, DCAR_026964, DCAR_026967, DCAR_027142, DCAR_027167, DCAR_027235, DCAR_027269, DCAR_027526, DCAR_027560, DCAR_027699, DCAR_027821, DCAR_028192, DCAR_028227, DCAR_028376, DCAR_028418, DCAR_028707, DCAR_028854, DCAR_029378, DCAR_029650, DCAR_029694, DCAR_029741, DCAR_029939, DCAR_029963,
DCAR_030014, DCAR_030261, DCAR_030288, DCAR_030601, DCAR_030602, DCAR_030606, DCAR_030742, DCAR_030874, DCAR_030940, DCAR_031046, DCAR_031141, DCAR_031149, DCAR_031170, DCAR_031251, DCAR_031322, DCAR_031604, DCAR_031605, DCAR_032002, DCAR_032551
